Aminoacyl-tRNA biosynthesis in unclassified Lachnoclostridium (metagenomic species pangenome msp_1383c)
Subsystem of Gut microbiome atlas model msp_1383c, a genome-scale metabolic model of unclassified Lachnoclostridium (metagenomic species pangenome msp_1383c). It holds 15 reactions.
The model file names no subsystems; reactions are grouped by the subsystem or pathway that their identifiers have in BiGG, VMH, KEGG or MetaCyc, so a group may be only a fragment of its pathway.

1. L-Tyrosine:tRNA(Tyr) ligase (AMP-forming), EC 6.1.1.1
   ATP + H+ + L-Tyrosine + tRNA(Tyr) => PPi + AMP + L-Tyrosyl-tRNA(Tyr)  (cytosol)

2. L-Asparagine:tRNA(Asn) ligase (AMP-forming), EC 6.1.1.22
   ATP + H+ + L-Asparagine + tRNA(Asn) => PPi + AMP + Asn-tRNA(Asn)  (cytosol)

3. L-Cysteine:tRNA(Cys) ligase (AMP-forming), EC 6.1.1.16
   ATP + H+ + L-Cysteine + tRNA(Cys) => PPi + AMP + L-Cysteinyl-tRNA(Cys)  (cytosol)

4. L-Glutamine:tRNA(Gln) ligase (AMP-forming), EC 6.1.1.18
   ATP + L-Glutamine + H+ + tRNA(Gln) => PPi + AMP + Gln-tRNA(Gln)  (cytosol)

5. Glycine:tRNA(Gly) ligase (AMP-forming), EC 6.1.1.14
   ATP + Glycine + H+ + tRNA(Gly) => PPi + AMP + Glycyl-tRNA(Gly)  (cytosol)

6. L-Histidine:tRNA(His) ligase (AMP-forming), EC 6.1.1.21
   ATP + H+ + L-Histidine + tRNA(His) => PPi + AMP + L-Histidyl-tRNA(His)  (cytosol)

7. L-Isoleucine:tRNA(Ile) ligase (AMP-forming), EC 6.1.1.5
   ATP + H+ + L-Isoleucine + tRNA(Ile) => PPi + AMP + L-Isoleucyl-tRNA(Ile)  (cytosol)

8. L-Leucine:tRNA(Leu) ligase (AMP-forming), EC 6.1.1.4
   ATP + H+ + L-Leucine + tRNA(Leu) => PPi + AMP + L-Leucyl-tRNA  (cytosol)

9. L-Methionine:tRNAMet ligase (AMP-forming), EC 6.1.1.10
   ATP + L-Methionine + H+ + tRNA(Met) => PPi + AMP + L-Methionyl-tRNA  (cytosol)

10. L-Phenylalanine:tRNA(Ala) ligase (AMP-forming), EC 6.1.1.20
   ATP + L-Phenylalanine + H+ + tRNA(Phe) => PPi + AMP + L-Phenylalanyl-tRNA(Phe)  (cytosol)

11. L-Proline:tRNA(Pro) ligase (AMP-forming), EC 6.1.1.15
   ATP + H+ + L-Proline + tRNA(Pro) => PPi + AMP + L-Prolyl-tRNA(Pro)  (cytosol)

12. L-Serine:tRNA(Ser) ligase (AMP-forming), EC 6.1.1.11
   ATP + L-Serine + tRNA(Ser) => PPi + AMP + L-Seryl-tRNA(Ser)  (cytosol)

13. L-Tryptophan -tRNA(Trp) ligase (AMP-forming), EC 6.1.1.2
   ATP + L-Tryptophan + H+ + tRNA(Trp) => PPi + AMP + L-Tryptophanyl-tRNA(Trp)  (cytosol)

14. L-Valine:tRNAVal ligase (AMP-forming), EC 6.1.1.9
   ATP + H+ + L-Valine + tRNA(Val) => PPi + AMP + L-Valyl-tRNA(Val)  (cytosol)

15. L-Aspartate:tRNA(Asp) ligase (AMP-forming), EC 6.1.1.12, 6.1.1.23
   ATP + L-Aspartate + H+ + tRNA(Asp) => PPi + AMP + L-Aspartyl-tRNA(Asp)  (cytosol)